Ribosome 30S subunit in Thermodesulfovibrio yellowstonii DSM 11347

Genome GCF_000020985.1 (Other_Bacteria); 21 of 21 orthologous groups present.

- RpsA, Ribosomal protein S1 (COG0539): THEYE_RS08745 (WP_012546647.1, 534 aa)
- RpsB, Ribosomal protein S2 (COG0052): THEYE_RS07615 (WP_012546300.1, 261 aa)
- RpsC, Ribosomal protein S3 (COG0092): THEYE_RS07115 (WP_012545204.1, 216 aa)
- RpsD, Ribosomal protein S4 or related protein (COG0522): THEYE_RS07020 (WP_012545818.1, 208 aa)
- RpsE, Ribosomal protein S5 (COG0098): THEYE_RS07060 (WP_012545629.1, 181 aa)
- RpsF, Ribosomal protein S6 (COG0360): THEYE_RS03930 (WP_012545875.1, 120 aa)
- RpsG, Ribosomal protein S7 (COG0049): THEYE_RS07165 (WP_012545233.1, 156 aa)
- RpsH, Ribosomal protein S8 (COG0096): THEYE_RS07075 (WP_012545222.1, 131 aa)
- RpsI, Ribosomal protein S9 (COG0103): THEYE_RS07810 (WP_012546072.1, 128 aa)
- RpsJ, Ribosomal protein S10 (COG0051): THEYE_RS07150 (WP_012545341.1, 101 aa)
- RpsK, Ribosomal protein S11 (COG0100): THEYE_RS07025 (WP_012545788.1, 128 aa)
- RpsL, Ribosomal protein S12 (COG0048): THEYE_RS07170 (WP_012545079.1, 123 aa)
- RpsM, Ribosomal protein S13 (COG0099): THEYE_RS07030 (WP_012544955.1, 121 aa)
- RpsN, Ribosomal protein S14 (COG0199): THEYE_RS07080 (WP_012545654.1, 61 aa)
- RpsO, Ribosomal protein S15P/S13E (COG0184): THEYE_RS09025 (WP_012546801.1, 89 aa)
- RpsP, Ribosomal protein S16 (COG0228): THEYE_RS04055 (WP_012545141.1, 78 aa)
- RpsQ, Ribosomal protein S17 (COG0186): THEYE_RS07100 (WP_012546149.1, 83 aa)
- RpsR, Ribosomal protein S18 (COG0238): THEYE_RS03940 (WP_012545644.1, 77 aa)
- RpsS, Ribosomal protein S19 (COG0185): THEYE_RS07125 (WP_012545511.1, 95 aa)
- RpsT, Ribosomal protein S20 (COG0268): THEYE_RS06195 (WP_012545489.1, 102 aa)
- RpsU, Ribosomal protein S21 (COG0828): THEYE_RS05095 (WP_012546110.1, 65 aa)
